EMBL GEMs Malonomonas rubra DSM 5091: Cysteine Metabolism
Organism: Malonomonas rubra DSM 5091
10 reactions and 13 genes.
The model file names no subsystems; reactions are grouped by the subsystem or pathway that their identifiers have in BiGG, VMH, KEGG or MetaCyc, so a group may be only a fragment of its pathway.

1. Alanyl aminopeptidase (cys-gly), EC 3.4.13.18
   Cys-Gly + H2O -> L-Cysteine + Glycine  (cytosol)
   Genes: WP_072904860.1 or WP_072904932.1 or WP_072908514.1

2. Cysteine synthase  Thiosulfate, EC 2.5.1.47, 2.5.1.49, 4.2.99.8
   O-Acetyl-L-serine + Reduced thioredoxin + Thiosulfate <-> Acetate + L-Cysteine + H+ + Sulfite + Oxidized thioredoxin  (cytosol)

3. Sulfate adenyltransferase, EC 2.7.7.4
   ATP + GTP + H2O + Sulfate -> Adenosine 5'-phosphosulfate + GDP + Phosphate + Diphosphate  (cytosol)
   Genes: WP_072909903.1

4. Adenylyl-sulfate kinase, EC 2.7.1.25
   Adenosine 5'-phosphosulfate + ATP -> ADP + H+ + 3'-Phosphoadenylyl sulfate  (cytosol)
   Genes: WP_072909379.1

5. Phosphoadenylyl-sulfate reductase (thioredoxin), EC 1.8.4.8
   3'-Phosphoadenylyl sulfate + Reduced thioredoxin -> 2 H+ + Adenosine 3',5'-bisphosphate + Sulfite + Oxidized thioredoxin  (cytosol)
   Genes: WP_072906899.1

6. 3',5'-bisphosphate nucleotidase, EC 3.1.3.7
   H2O + Adenosine 3',5'-bisphosphate -> AMP + Phosphate  (cytosol)
   Genes: WP_072905474.1

7. Phosphoadenylyl-sulfate reductase (glutaredoxin), EC 1.8.4.8
   Glutaredoxin (reduced) + 3'-Phosphoadenylyl sulfate -> Glutaredoxin (oxidized) + 2 H+ + Adenosine 3',5'-bisphosphate + Sulfite  (cytosol)
   Genes: WP_072908194.1

8. Serine O-acetyltransferase, EC 2.3.1.30
   Acetyl-CoA + L-Serine <-> O-Acetyl-L-serine + Coenzyme A  (cytosol)
   Genes: WP_072904737.1

9. Cysteine synthase, EC 2.5.1.65
   O-Acetyl-L-serine + Hydrogen sulfide -> Acetate + L-Cysteine + H+  (cytosol)
   Genes: WP_072905076.1 or WP_072907665.1 or WP_072908258.1

10. O-acetyl-L-serine sulfhydrylase, EC 2.5.1.47
   O-Acetyl-L-serine + Thiosulfate -> Acetate + S-Sulfo-L-cysteine  (cytosol)
   Genes: WP_072909787.1